spermine and spermidine degradation III

Organism: Zea mays CML103
Source: MaizeGDB_E2P2_CML103 E2P2 pathway table (computationally predicted pathway/genome database)

Reactions in order:
1. spermine + dioxygen + H2O => spermidine + 3-aminopropanal + hydrogen peroxide (EC 1.5.3.17, 1.5.3.16; RXN-9015)
   no enzyme is linked to this step in the database
2. spermidine + dioxygen + H2O => putrescine + 3-aminopropanal + hydrogen peroxide (EC 1.5.3.17; RXN-12089)
   enzyme: non-specific polyamine oxidase, encoded by Zm00021ab021590, Zm00021ab066970, Zm00021ab070460, Zm00021ab074480, Zm00021ab156890, Zm00021ab258910, Zm00021ab277530, Zm00021ab277540, Zm00021ab287380, Zm00021ab356630, Zm00021ab424660, Zm00021ab438740, Zm00021ab441280

Genes (13): Zm00021ab021590, Zm00021ab066970, Zm00021ab070460, Zm00021ab074480, Zm00021ab156890, Zm00021ab258910, Zm00021ab277530, Zm00021ab277540, Zm00021ab287380, Zm00021ab356630, Zm00021ab424660, Zm00021ab438740, Zm00021ab441280

Identifier: PWY-6441
Synonyms: polyamine degradation III
Pathway class: Spermine and Spermidine Degradation
Evidence in the reference record: computational

Summary (from the reference record of this pathway):
General Background Polyamines are widespread in both prokaryotes and eukaryotes, with spermine, spermidine, and putrescine being the most abundant ones. Polyamines play important roles in cell growth and differentiation, in responses to abiotic stress such as potassium deficiency, osmotic shock, drought and salt stress, and in plant-pathogen interactions. In plants, polyamines can be degraded via two routes, the so-called terminal catabolic pathway and the back-conversion pathway. In both cases, H2O2 was produced as a by-product. In the terminal catabolic pathway, plant apoplastic polyamine oxidases (PAOs) oxidize spermine and spermidine to 1,3-diaminopropane, H2O2 and the corresponding aminoaldehydes. These compounds cannot be converted directly to other polyamines. Therefore, this route is referred to as the terminal catabolic pathway [PMID 16406305]. In the back-conversion pathway, polyamines are interconverted. The peroxisome-localized PAOs oxidize spermine to spermidine, and consequently oxidize spermidine to putrescine [PMID 18583528]. Putrescine can be further degraded by putrescine oxidase (see putrescine degradation IV). About This Pathway In the back-conversion pathway, unlike in mammals where acetyl-derivatives of spermine and spemidine are the best substrates of PAOs, the plant PAOs characterized so far act much better on spermine and/or spermidine than their acetyl-derivatives [PMID 18583528, 18703589, 16778015].
